Oxidative phosphorylation in Amnimonas aquatica

Class: Energy metabolism. Proteins placed by automatic annotation (unreviewed entries).

Member: cytochrome-c oxidase (EC 7.1.1.9). Genes: ccoN (C5O18_02795, A0A2P6ATZ3)
  4 Fe(II)-[cytochrome c] + O2 + 8 H(+)(in) = 4 Fe(III)-[cytochrome c] + 2 H2O + 4 H(+)(out) [RHEA:11436]
Other members. Genes: ccoP (C5O18_02810, A0A2P6AU20)
